Organism: Maribacter stanieri. Proteins placed by automatic annotation (unreviewed entries).

Member: thymidylate synthase (EC 2.1.1.45). Genes: thyA (SAMN04488010_3498, A0A1I6KA40)
  dUMP + (6R)-5,10-methylene-5,6,7,8-tetrahydrofolate = 7,8-dihydrofolate + dTMP [RHEA:12104]

Pathway: dTTP biosynthesis (pyrimidine metabolism) in Maribacter stanieri.
